A KEGG organism pathway
Organism: Sinorhizobium alkalisoli (Prokaryotes > Bacteria > Alphaproteobacteria > Sinorhizobium)
Projected from a reference pathway through KEGG orthologs, so not all of it need apply to this organism.

[Reaction sequence 1]
1. 5-Phospho-alpha-D-ribose 1-diphosphate + L-Glutamine => 5-Phosphoribosylamine. 5-Phosphoribosylamine + Diphosphate + L-Glutamate <=> L-Glutamine + 5-Phospho-alpha-D-ribose 1-diphosphate + H2O (R01072, EC 2.4.2.14). Catalysed by amidophosphoribosyltransferase: EKH55_0761.
2. 5-Phosphoribosylamine => 5'-Phosphoribosylglycinamide. ATP + 5-Phosphoribosylamine + Glycine <=> ADP + Orthophosphate + 5'-Phosphoribosylglycinamide (R04144, EC 6.3.4.13). Catalysed by phosphoribosylamine---glycine ligase: EKH55_0468.
3. 5'-Phosphoribosylglycinamide => 5'-Phosphoribosyl-N-formylglycinamide. 10-Formyltetrahydrofolate + 5'-Phosphoribosylglycinamide <=> Tetrahydrofolate + 5'-Phosphoribosyl-N-formylglycinamide (R04325, EC 2.1.2.2). Catalysed by phosphoribosylglycinamide formyltransferase 1: EKH55_0814.
4. 5'-Phosphoribosyl-N-formylglycinamide => 2-(Formamido)-N1-(5'-phosphoribosyl)acetamidine. ATP + 5'-Phosphoribosyl-N-formylglycinamide + L-Glutamine + H2O <=> ADP + Orthophosphate + 2-(Formamido)-N1-(5'-phosphoribosyl)acetamidine + L-Glutamate (R04463, EC 6.3.5.3). Catalysed by phosphoribosylformylglycinamidine synthase subunit PurS: EKH55_1573; phosphoribosylformylglycinamidine synthase subunit PurQ / glutaminase: EKH55_1574; phosphoribosylformylglycinamidine synthase subunit PurL: EKH55_1589.
5. 2-(Formamido)-N1-(5'-phosphoribosyl)acetamidine => Aminoimidazole ribotide. ATP + 2-(Formamido)-N1-(5'-phosphoribosyl)acetamidine <=> ADP + Orthophosphate + Aminoimidazole ribotide (R04208, EC 6.3.3.1). Catalysed by phosphoribosylformylglycinamidine cyclo-ligase: EKH55_0815.
6. Aminoimidazole ribotide => 5-Carboxyamino-1-(5-phospho-D-ribosyl)imidazole. ATP + Aminoimidazole ribotide + HCO3- <=> ADP + Orthophosphate + 5-Carboxyamino-1-(5-phospho-D-ribosyl)imidazole (R07404, EC 6.3.4.18). Catalysed by 5-(carboxyamino)imidazole ribonucleotide synthase: EKH55_2744.
7. 5-Carboxyamino-1-(5-phospho-D-ribosyl)imidazole <=> 1-(5-Phospho-D-ribosyl)-5-amino-4-imidazolecarboxylate (R07405, EC 5.4.99.18). Catalysed by 5-(carboxyamino)imidazole ribonucleotide mutase: EKH55_2743.
8. 1-(5-Phospho-D-ribosyl)-5-amino-4-imidazolecarboxylate <=> 1-(5'-Phosphoribosyl)-5-amino-4-(N-succinocarboxamide)-imidazole. ATP + 1-(5-Phospho-D-ribosyl)-5-amino-4-imidazolecarboxylate + L-Aspartate <=> ADP + Orthophosphate + 1-(5'-Phosphoribosyl)-5-amino-4-(N-succinocarboxamide)-imidazole (R04591, EC 6.3.2.6). Catalysed by phosphoribosylaminoimidazole-succinocarboxamide synthase: EKH55_1572.
9. 1-(5'-Phosphoribosyl)-5-amino-4-(N-succinocarboxamide)-imidazole <=> 1-(5'-Phosphoribosyl)-5-amino-4-imidazolecarboxamide. 1-(5'-Phosphoribosyl)-5-amino-4-(N-succinocarboxamide)-imidazole <=> Fumarate + 1-(5'-Phosphoribosyl)-5-amino-4-imidazolecarboxamide (R04559, EC 4.3.2.2). Catalysed by adenylosuccinate lyase: EKH55_1561.
10. 1-(5'-Phosphoribosyl)-5-amino-4-imidazolecarboxamide => 1-(5'-Phosphoribosyl)-5-formamido-4-imidazolecarboxamide. 10-Formyltetrahydrofolate + 1-(5'-Phosphoribosyl)-5-amino-4-imidazolecarboxamide <=> Tetrahydrofolate + 1-(5'-Phosphoribosyl)-5-formamido-4-imidazolecarboxamide (R04560, EC 2.1.2.3). Catalysed by phosphoribosylaminoimidazolecarboxamide formyltransferase / IMP cyclohydrolase: EKH55_3249.
11. 1-(5'-Phosphoribosyl)-5-formamido-4-imidazolecarboxamide <=> IMP. IMP + H2O <=> 1-(5'-Phosphoribosyl)-5-formamido-4-imidazolecarboxamide (R01127, EC 3.5.4.10). Catalysed by phosphoribosylaminoimidazolecarboxamide formyltransferase / IMP cyclohydrolase: EKH55_3249.

[Reaction sequence 2 (genes listed for only part of it)]
1. AMP => IMP. Reaction R00181. No gene is listed for this step.
2. IMP => Inosine. IMP + H2O <=> Inosine + Orthophosphate (R01126, EC 3.1.3.5). Catalysed by 5'/3'-nucleotidase: EKH55_1311; 5'-nucleotidase / UDP-sugar diphosphatase: EKH55_2763.
3. From the substrate of step 1: AMP => Adenosine. AMP + H2O <=> Adenosine + Orthophosphate (R00183, EC 3.1.3.5). Catalysed by 5'/3'-nucleotidase: EKH55_1311; 5'-nucleotidase / UDP-sugar diphosphatase: EKH55_2763.
4. Adenosine => Inosine. Adenosine + H2O <=> Inosine + Ammonia (R01560, EC 3.5.4.4). Catalysed by adenosine deaminase: EKH55_3385; purine-nucleoside/S-methyl-5'-thioadenosine phosphorylase / adenosine deaminase: EKH55_2314.
5. Inosine <=> Hypoxanthine. Inosine + Orthophosphate <=> Hypoxanthine + alpha-D-Ribose 1-phosphate (R01863, EC 2.4.2.1). Catalysed by purine-nucleoside phosphorylase: EKH55_3353; purine-nucleoside/S-methyl-5'-thioadenosine phosphorylase / adenosine deaminase: EKH55_2314.
6. Hypoxanthine => Xanthine. Hypoxanthine + NAD+ + H2O <=> Xanthine + NADH + H+ (R01768, EC 1.17.1.4). Catalysed by xanthine dehydrogenase YagR molybdenum-binding subunit: EKH55_1618, EKH55_4567; xanthine dehydrogenase YagS FAD-binding subunit: EKH55_1617, EKH55_4568; xanthine dehydrogenase small subunit: EKH55_2417, EKH55_5358; xanthine dehydrogenase large subunit: EKH55_2418, EKH55_5357; xanthine dehydrogenase YagT iron-sulfur-binding subunit: EKH55_1615, EKH55_4569.
7. Xanthine => Urate. Xanthine + NAD+ + H2O <=> Urate + NADH + H+ (R02103, EC 1.17.1.4). Catalysed by xanthine dehydrogenase YagR molybdenum-binding subunit: EKH55_1618, EKH55_4567; xanthine dehydrogenase YagS FAD-binding subunit: EKH55_1617, EKH55_4568; xanthine dehydrogenase small subunit: EKH55_2417, EKH55_5358; xanthine dehydrogenase large subunit: EKH55_2418, EKH55_5357; xanthine dehydrogenase YagT iron-sulfur-binding subunit: EKH55_1615, EKH55_4569.

[Reaction sequence 3]
1. IMP => Xanthosine 5'-phosphate. IMP + NAD+ + H2O <=> Xanthosine 5'-phosphate + NADH + H+ (R01130, EC 1.1.1.205). Catalysed by IMP dehydrogenase: EKH55_0376.
2. Xanthosine 5'-phosphate => GMP. ATP + Xanthosine 5'-phosphate + Ammonia <=> AMP + Diphosphate + GMP (R01230, EC 6.3.5.2). Catalysed by GMP synthase (glutamine-hydrolysing): EKH55_3034, EKH55_3577. Alternatively: ATP + Xanthosine 5'-phosphate + L-Glutamine + H2O <=> AMP + Diphosphate + GMP + L-Glutamate (R01231, EC 6.3.5.2). Catalysed by GMP synthase (glutamine-hydrolysing): EKH55_3034, EKH55_3577.
3. GMP <=> GDP. ATP + GMP <=> ADP + GDP (R00332, EC 2.7.4.8). Catalysed by guanylate kinase: EKH55_0782.
4. GDP <=> GTP. ATP + GDP <=> ADP + GTP (R00330, EC 2.7.4.6). Catalysed by nucleoside-diphosphate kinase: EKH55_0798.

[Reaction sequence 4]
1. IMP => N6-(1,2-Dicarboxyethyl)-AMP. GTP + IMP + L-Aspartate <=> GDP + Orthophosphate + N6-(1,2-Dicarboxyethyl)-AMP (R01135, EC 6.3.4.4). Catalysed by adenylosuccinate synthase: EKH55_2678.
2. N6-(1,2-Dicarboxyethyl)-AMP => AMP. N6-(1,2-Dicarboxyethyl)-AMP <=> Fumarate + AMP (R01083, EC 4.3.2.2). Catalysed by adenylosuccinate lyase: EKH55_1561.
3. AMP <=> ADP. ATP + AMP <=> 2 ADP (R00127, EC 2.7.4.3). Catalysed by adenylate kinase: EKH55_1143.
4. ADP <=> ATP. ATP + NDP <=> ADP + Nucleoside triphosphate (R00331, EC 2.7.4.6). Catalysed by nucleoside-diphosphate kinase: EKH55_0798.

[Reaction sequence 5]
1. GMP => Guanosine. GMP + H2O <=> Guanosine + Orthophosphate (R01227, EC 3.1.3.5). Catalysed by 5'/3'-nucleotidase: EKH55_1311; 5'-nucleotidase / UDP-sugar diphosphatase: EKH55_2763.
2. Guanosine <=> Guanine. Guanosine + Orthophosphate <=> Guanine + alpha-D-Ribose 1-phosphate (R02147, EC 2.4.2.1). Catalysed by purine-nucleoside phosphorylase: EKH55_3353; purine-nucleoside/S-methyl-5'-thioadenosine phosphorylase / adenosine deaminase: EKH55_2314.
3. Guanine => Xanthine. Guanine + H2O <=> Xanthine + Ammonia (R01676, EC 3.5.4.3). Catalysed by guanine deaminase: EKH55_2422, EKH55_5323.
4. Xanthine => Urate. Reaction R02103 (EKH55_1618, EKH55_4567, EKH55_1617, EKH55_4568, EKH55_2417, EKH55_5358, EKH55_2418, EKH55_5357, EKH55_1615, EKH55_4569), as in step 7 of reaction sequence 2.

[Reaction sequence 6]
1. ADP => dADP. dADP + Thioredoxin disulfide + H2O <=> Thioredoxin + ADP (R02017, EC 1.17.4.1). Catalysed by ribonucleoside-diphosphate reductase alpha chain: EKH55_1494.
2. dADP <=> dATP. ATP + dADP <=> ADP + dATP (R01137, EC 2.7.4.6). Catalysed by nucleoside-diphosphate kinase: EKH55_0798.
3. New starting compound: GDP => dGDP. dGDP + Thioredoxin disulfide + H2O <=> GDP + Thioredoxin (R02019, EC 1.17.4.1). Catalysed by ribonucleoside-diphosphate reductase alpha chain: EKH55_1494.
4. dGDP <=> dGTP. ATP + dGDP <=> ADP + dGTP (R01857, EC 2.7.4.6). Catalysed by nucleoside-diphosphate kinase: EKH55_0798.
5. New starting compound: CDP => dCDP. dCDP + Thioredoxin disulfide + H2O <=> Thioredoxin + CDP (R02024, EC 1.17.4.1). Catalysed by ribonucleoside-diphosphate reductase alpha chain: EKH55_1494.
6. dCDP => dCTP. ATP + dCDP <=> ADP + dCTP (R02326, EC 2.7.4.6). Catalysed by nucleoside-diphosphate kinase: EKH55_0798.
7. New starting compound: UDP => dUDP. dUDP + Thioredoxin disulfide + H2O <=> Thioredoxin + UDP (R02018, EC 1.17.4.1). Catalysed by ribonucleoside-diphosphate reductase alpha chain: EKH55_1494.
8. dUDP => dUTP. ATP + dUDP <=> ADP + dUTP (R02331, EC 2.7.4.6). Catalysed by nucleoside-diphosphate kinase: EKH55_0798.

[Reaction sequence 7 (genes listed for only part of it)]
1. Xanthine => Urate. Reaction R02103 (EKH55_1618, EKH55_4567, EKH55_1617, EKH55_4568, EKH55_2417, EKH55_5358, EKH55_2418, EKH55_5357, EKH55_1615, EKH55_4569), as in step 7 of reaction sequence 2.
2. Urate => 5-Hydroxyisourate. Reaction R02106 or R09514. No gene is listed for this step.
3. 5-Hydroxyisourate => 5-Hydroxy-2-oxo-4-ureido-2,5-dihydro-1H-imidazole-5-carboxylate. 5-Hydroxyisourate + H2O <=> 5-Hydroxy-2-oxo-4-ureido-2,5-dihydro-1H-imidazole-5-carboxylate (R06601, EC 3.5.2.17). Catalysed by 5-hydroxyisourate hydrolase: EKH55_2424, EKH55_5359.
4. 5-Hydroxy-2-oxo-4-ureido-2,5-dihydro-1H-imidazole-5-carboxylate => (S)-Allantoin. 5-Hydroxy-2-oxo-4-ureido-2,5-dihydro-1H-imidazole-5-carboxylate <=> (S)-Allantoin + CO2 (R06604, EC 4.1.1.97). Catalysed by 2-oxo-4-hydroxy-4-carboxy-5-ureidoimidazoline decarboxylase: EKH55_2426.
5. (S)-Allantoin <=> Allantoate. (S)-Allantoin + H2O <=> Allantoate (R02425, EC 3.5.2.5). Catalysed by allantoinase: EKH55_2427, EKH55_5360.
6. Allantoate <=> Urea. Reaction R02422. No gene is listed for this step.

[Further reactions]
  D-Ribose 5-phosphate => 5-Phospho-alpha-D-ribose 1-diphosphate. ATP + D-Ribose 5-phosphate <=> AMP + 5-Phospho-alpha-D-ribose 1-diphosphate (R01049, EC 2.7.6.1). Catalysed by ribose-phosphate pyrophosphokinase: EKH55_2317, EKH55_4912.
  1-(5'-Phosphoribosyl)-5-amino-4-imidazolecarboxamide <=> 5-Amino-4-imidazolecarboxyamide. 1-(5'-Phosphoribosyl)-5-amino-4-imidazolecarboxamide + Diphosphate <=> 5-Amino-4-imidazolecarboxyamide + 5-Phospho-alpha-D-ribose 1-diphosphate (R04378, EC 2.4.2.7). Catalysed by adenine phosphoribosyltransferase: EKH55_2361.
  AMP => Adenine. AMP + H2O <=> Adenine + D-Ribose 5-phosphate (R00182, EC 3.2.2.4). Catalysed by AMP nucleosidase: EKH55_0680.
  Adenine => Hypoxanthine. Adenine + H2O <=> Hypoxanthine + Ammonia (R01244, EC 3.5.4.2). Catalysed by adenine deaminase: EKH55_2403.
  Hypoxanthine => IMP. IMP + Diphosphate <=> Hypoxanthine + 5-Phospho-alpha-D-ribose 1-diphosphate (R01132, EC 2.4.2.8). Catalysed by hypoxanthine phosphoribosyltransferase: EKH55_2610.
  Adenine <=> Deoxyadenosine. Deoxyadenosine + Orthophosphate <=> Adenine + 2-Deoxy-D-ribose 1-phosphate (R02557, EC 2.4.2.1). Catalysed by purine-nucleoside phosphorylase: EKH55_3353.
  dAMP <=> dADP. ATP + dAMP <=> ADP + dADP (R01547, EC 2.7.4.3). Catalysed by adenylate kinase: EKH55_1143.
  dAMP <=> Deoxyadenosine. dAMP + H2O <=> Deoxyadenosine + Orthophosphate (R02088, EC 3.1.3.5, 3.1.3.89). Catalysed by 5'/3'-nucleotidase: EKH55_1311; 5'-nucleotidase: EKH55_0739; 5'-nucleotidase / UDP-sugar diphosphatase: EKH55_2763.
  Deoxyadenosine => Deoxyinosine. Deoxyadenosine + H2O <=> Deoxyinosine + Ammonia (R02556, EC 3.5.4.4). Catalysed by adenosine deaminase: EKH55_3385.
  Deoxyinosine <=> Hypoxanthine. Deoxyinosine + Orthophosphate <=> Hypoxanthine + 2-Deoxy-D-ribose 1-phosphate (R02748, EC 2.4.2.1). Catalysed by purine-nucleoside phosphorylase: EKH55_3353.
  AMP <=> Adenine. AMP + Diphosphate <=> Adenine + 5-Phospho-alpha-D-ribose 1-diphosphate (R00190, EC 2.4.2.7). Catalysed by adenine phosphoribosyltransferase: EKH55_2361.
  Adenosine <=> Adenine. Adenosine + Orthophosphate <=> Adenine + alpha-D-Ribose 1-phosphate (R01561, EC 2.4.2.1). Catalysed by purine-nucleoside phosphorylase: EKH55_3353; purine-nucleoside/S-methyl-5'-thioadenosine phosphorylase / adenosine deaminase: EKH55_2314.
  Xanthine => Xanthosine 5'-phosphate. Xanthosine 5'-phosphate + Diphosphate <=> Xanthine + 5-Phospho-alpha-D-ribose 1-diphosphate (R02142, EC 2.4.2.22, 2.4.2.8). Catalysed by hypoxanthine phosphoribosyltransferase: EKH55_2610; xanthine phosphoribosyltransferase: EKH55_1406.
  Xanthosine 5'-phosphate => Xanthosine. Xanthosine 5'-phosphate + H2O <=> Xanthosine + Orthophosphate (R02719, EC 3.1.3.5). Catalysed by 5'/3'-nucleotidase: EKH55_1311; 5'-nucleotidase / UDP-sugar diphosphatase: EKH55_2763.
  Xanthosine <=> Xanthine. Xanthosine + Orthophosphate <=> Xanthine + alpha-D-Ribose 1-phosphate (R02297, EC 2.4.2.1). Catalysed by purine-nucleoside phosphorylase: EKH55_3353.
  (S)-Allantoin <=> (R)(-)-Allantoin (R03925, EC 5.1.99.3). Catalysed by allantoin racemase: EKH55_5314.
  (S)-Ureidoglycine => (S)-Ureidoglycolate. (S)-Ureidoglycine + H2O <=> (S)-Ureidoglycolate + Ammonia (R05554, EC 3.5.3.26). Catalysed by (S)-ureidoglycine aminohydrolase: EKH55_3674.
  (S)-Ureidoglycolate <=> Urea + Glyoxylate. (S)-Ureidoglycolate <=> Glyoxylate + Urea (R00776, EC 4.3.2.3). Catalysed by ureidoglycolate lyase: EKH55_2425, EKH55_3668.
  Urea => HCO3- + Ammonia. Urea + 2 H2O <=> HCO3- + 2 Ammonia (R13420, EC 3.5.1.5). Catalysed by urease subunit alpha: EKH55_2523; urease subunit beta: EKH55_2526; urease subunit gamma: EKH55_2527.
  ATP => AMP. ATP + H2O <=> AMP + Diphosphate (R00087, EC 3.6.1.9). Catalysed by nucleoside triphosphate diphosphatase: EKH55_1242.
  ATP => 3',5'-Cyclic AMP. ATP <=> 3',5'-Cyclic AMP + Diphosphate (R00089, EC 4.6.1.1). Catalysed by adenylate cyclase: EKH55_0093, EKH55_0820, EKH55_1882, EKH55_2272, EKH55_2502, EKH55_2727, EKH55_2815, EKH55_3743, EKH55_3772, EKH55_3793, EKH55_4430, EKH55_4565, EKH55_4868, EKH55_4998, EKH55_5392, EKH55_5474, EKH55_2839, EKH55_5302.
  3',5'-Cyclic AMP => AMP. 3',5'-Cyclic AMP + H2O <=> AMP (R00191, EC 3.1.4.53). Catalysed by 3',5'-cyclic-AMP phosphodiesterase: EKH55_3705.
  Guanine => GMP. GMP + Diphosphate <=> Guanine + 5-Phospho-alpha-D-ribose 1-diphosphate (R01229, EC 2.4.2.22, 2.4.2.8). Catalysed by hypoxanthine phosphoribosyltransferase: EKH55_2610; xanthine phosphoribosyltransferase: EKH55_1406.
  dGTP => dGMP. dGTP + H2O <=> dGMP + Diphosphate (R01855, EC 3.6.1.-). Catalysed by XTP/dITP diphosphohydrolase: EKH55_0006.
  dGMP <=> Deoxyguanosine. dGMP + H2O <=> Deoxyguanosine + Orthophosphate (R01968, EC 3.1.3.5, 3.1.3.89). Catalysed by 5'/3'-nucleotidase: EKH55_1311; 5'-nucleotidase: EKH55_0739; 5'-nucleotidase / UDP-sugar diphosphatase: EKH55_2763.
  dGMP <=> dGDP. ATP + dGMP <=> ADP + dGDP (R02090, EC 2.7.4.8). Catalysed by guanylate kinase: EKH55_0782.
  N6-Succino-2-amino-2'-deoxyadenylate => dZMP. N6-Succino-2-amino-2'-deoxyadenylate <=> dZMP + Fumarate (R12851, EC 4.3.2.2). Catalysed by adenylosuccinate lyase: EKH55_1561.
  dZMP => dZDP. dZMP + ATP <=> dZDP + ADP (R12852, EC 2.7.4.8). Catalysed by guanylate kinase: EKH55_0782.
  dZDP => dZTP. dZDP + ATP <=> dZTP + ADP (R12853, EC 2.7.4.6). Catalysed by nucleoside-diphosphate kinase: EKH55_0798.
  Deoxyguanosine <=> Guanine. Deoxyguanosine + Orthophosphate <=> Guanine + 2-Deoxy-D-ribose 1-phosphate (R01969, EC 2.4.2.1). Catalysed by purine-nucleoside phosphorylase: EKH55_3353.
  dGTP => Deoxyguanosine. dGTP + H2O <=> Deoxyguanosine + Triphosphate (R01856, EC 3.1.5.1). Catalysed by dGTPase: EKH55_1298.
  GTP => GMP. GTP + H2O <=> GMP + Diphosphate (R00426, EC 3.6.1.9). Catalysed by nucleoside triphosphate diphosphatase: EKH55_1242.
  GTP => Guanosine 3'-diphosphate 5'-triphosphate. ATP + GTP <=> AMP + Guanosine 3'-diphosphate 5'-triphosphate (R00429, EC 2.7.6.5). Catalysed by GTP diphosphokinase / guanosine-3',5'-bis(diphosphate) 3'-diphosphatase: EKH55_0707.
  Guanosine 3'-diphosphate 5'-triphosphate <=> Guanosine 3',5'-bis(diphosphate). Guanosine 3'-diphosphate 5'-triphosphate + H2O <=> Guanosine 3',5'-bis(diphosphate) + Orthophosphate (R03409, EC 3.6.1.11, 3.6.1.40). Catalysed by exopolyphosphatase / guanosine-5'-triphosphate,3'-diphosphate pyrophosphatase: EKH55_0372, EKH55_0819.
  Guanosine 3',5'-bis(diphosphate) <=> GDP. Guanosine 3',5'-bis(diphosphate) + H2O <=> GDP + Diphosphate (R00336, EC 3.1.7.2). Catalysed by GTP diphosphokinase / guanosine-3',5'-bis(diphosphate) 3'-diphosphatase: EKH55_0707.
  GTP => 3',5'-Cyclic GMP. GTP <=> 3',5'-Cyclic GMP + Diphosphate (R00434, EC 4.6.1.1). Catalysed by adenylate cyclase: EKH55_0093, EKH55_0820, EKH55_1882, EKH55_2272, EKH55_2502, EKH55_2727, EKH55_2815, EKH55_3743, EKH55_3772, EKH55_3793, EKH55_4430, EKH55_4565, EKH55_4868, EKH55_4998, EKH55_5392, EKH55_5474, EKH55_2839, EKH55_5302.
  IDP <=> ITP. ATP + IDP <=> ADP + ITP (R00722, EC 2.7.4.6). Catalysed by nucleoside-diphosphate kinase: EKH55_0798.
  ITP => IMP. ITP + H2O <=> IMP + Diphosphate (R00720, EC 3.6.1.66). Catalysed by XTP/dITP diphosphohydrolase: EKH55_0006; nucleoside triphosphate diphosphatase: EKH55_1242.
  alpha-D-Ribose 1-phosphate <=> D-Ribose 5-phosphate (R01057, EC 5.4.2.2, 5.4.2.7). Catalysed by phosphoglucomutase: EKH55_2804; phosphopentomutase: EKH55_3384; phosphomannomutase / phosphoglucomutase: EKH55_5056.
  XTP => Xanthosine 5'-phosphate. XTP + H2O <=> Xanthosine 5'-phosphate + Diphosphate (R02720, EC 3.6.1.66). Catalysed by XTP/dITP diphosphohydrolase: EKH55_0006.
  dIDP <=> dITP. ATP + dIDP <=> ADP + dITP (R03530, EC 2.7.4.6). Catalysed by nucleoside-diphosphate kinase: EKH55_0798.
  dITP => 2'-Deoxyinosine 5'-phosphate. dITP + H2O <=> 2'-Deoxyinosine 5'-phosphate + Diphosphate (R03531, EC 3.6.1.66). Catalysed by XTP/dITP diphosphohydrolase: EKH55_0006.
  2',3'-Cyclic AMP => 3'-AMP. 2',3'-Cyclic AMP + H2O <=> 3'-AMP (R03537, EC 3.1.4.16). Catalysed by 2',3'-cyclic-nucleotide 2'-phosphodiesterase / 3'-nucleotidase: EKH55_1416; 2',3'-cyclic-nucleotide 2'-phosphodiesterase: EKH55_2714.
  3'-AMP => Adenosine. 3'-AMP + H2O <=> Adenosine + Orthophosphate (R01562, EC 3.1.3.6). Catalysed by 2',3'-cyclic-nucleotide 2'-phosphodiesterase / 3'-nucleotidase: EKH55_1416; 5'/3'-nucleotidase: EKH55_1311.
  2',3'-Cyclic GMP => Guanosine 3'-phosphate. 2',3'-Cyclic GMP + H2O <=> Guanosine 3'-phosphate (R05135, EC 3.1.4.16). Catalysed by 2',3'-cyclic-nucleotide 2'-phosphodiesterase / 3'-nucleotidase: EKH55_1416; 2',3'-cyclic-nucleotide 2'-phosphodiesterase: EKH55_2714.
  Guanosine 3'-phosphate => Guanosine. Guanosine 3'-phosphate + H2O <=> Guanosine + Orthophosphate (R02148, EC 3.1.3.6). Catalysed by 2',3'-cyclic-nucleotide 2'-phosphodiesterase / 3'-nucleotidase: EKH55_1416; 5'/3'-nucleotidase: EKH55_1311.
  Sulfate => Adenylyl sulfate. ATP + Sulfate <=> Diphosphate + Adenylyl sulfate (R00529, EC 2.7.7.4). Catalysed by sulfate adenylyltransferase subunit 1: EKH55_0567; sulfate adenylyltransferase subunit 2: EKH55_0568.

[Compounds on the reference map, across all species]
ATP; ADP; CO2; Ammonia; AMP; GDP; Glycine; DNA; GTP; RNA; Glyoxylate; 3'-Phosphoadenylyl sulfate; Adenosine 3',5'-bisphosphate; Sulfate; L-Glutamine; ITP; Urea; IDP; D-Ribose 5-phosphate; 5-Phospho-alpha-D-ribose 1-diphosphate; IMP; dATP; GMP; Adenine; Carbamoyl phosphate; dADP; Oxalate; Adenosine; Adenylyl sulfate; Guanine; Hypoxanthine; dGTP; HCO3-; Inosine; ADP-ribose; Deoxyguanosine; dAMP; dGDP; dGMP; Urate; Xanthine; Guanosine; Allantoate; Deoxyadenosine; 3',5'-Cyclic AMP; (S)-Ureidoglycolate; alpha-D-Ribose 1-phosphate; Xanthosine 5'-phosphate; XTP; Oxalureate; 3',5'-Cyclic GMP; Guanosine 3',5'-bis(diphosphate); P1,P4-Bis(5'-adenosyl)tetraphosphate; P1,P4-Bis(5'-guanosyl) tetraphosphate; dIDP; dITP; 3'-AMP; Oxamate; Xanthosine; (S)-Ureidoglycine; (R)(-)-Allantoin; (S)-Allantoin; 2',3'-Cyclic AMP; N-Formiminoglycine; 5-Phosphoribosylamine; Aminoimidazole ribotide; Adenosine tetraphosphate; Inosine 5'-tetraphosphate; N6-(1,2-Dicarboxyethyl)-AMP; 5'-Phosphoribosylglycinamide; 5-Amino-4-imidazolecarboxyamide; 5'-Phosphoribosyl-N-formylglycinamide; P1,P4-Bis(5'-xanthosyl) tetraphosphate; Guanosine 3'-diphosphate 5'-triphosphate; 2-(Formamido)-N1-(5'-phosphoribosyl)acetamidine; 1-(5'-Phosphoribosyl)-5-amino-4-imidazolecarboxamide; 1-(5'-Phosphoribosyl)-5-formamido-4-imidazolecarboxamide; 1-(5-Phospho-D-ribosyl)-5-amino-4-imidazolecarboxylate; 1-(5'-Phosphoribosyl)-5-amino-4-(N-succinocarboxamide)-imidazole; 5-Aminoimidazole; Deoxyinosine; Urate-3-ribonucleoside; 5-Ureido-4-imidazole carboxylate; 5-Amino-4-imidazole carboxylate; Acetyl adenylate; Guanosine 3'-phosphate; 2',3'-Cyclic GMP; Imidazolone; 2'-Deoxyinosine 5'-phosphate; P1,P3-Bis(5'-adenosyl) triphosphate; 5'-Benzoylphosphoadenosine; 5'-Butyrylphosphoinosine; 5-Hydroxyisourate; 5-Hydroxy-2-oxo-4-ureido-2,5-dihydro-1H-imidazole-5-carboxylate; 5-Carboxyamino-1-(5-phospho-D-ribosyl)imidazole; N6-Succino-2-amino-2'-deoxyadenylate; dZMP; dZDP; dZTP; 8-Hydroxyadenine; 2,8-Dihydroxyadenine

This pathway is Purine metabolism - Sinorhizobium alkalisoli.
KEGG pathway eak00230
Class: Metabolism > Nucleotide metabolism

[Modules complete in this genome]
  De novo purine biosynthesis, PRPP + glutamine => IMP (M00048)
  Adenine ribonucleotide biosynthesis, IMP => ADP,ATP (M00049)
  Guanine ribonucleotide biosynthesis, IMP => GDP,GTP (M00050)
  PRPP biosynthesis, ribose-5P => PRPP (M00005)
  Guanine ribonucleotide degradation, GMP => Urate (M00959)
  Adenine ribonucleotide degradation, AMP => Urate (M00958)

[Related pathways]
  Pentose phosphate pathway; Arginine biosynthesis; Alanine, aspartate and glutamate metabolism; Glycine, serine and threonine metabolism; Histidine metabolism; Glyoxylate and dicarboxylate metabolism; Thiamine metabolism; Riboflavin metabolism; Folate biosynthesis
